GMP biosynthesis in Antrihabitans cavernicola

Class: Purine metabolism. Proteins placed by automatic annotation (unreviewed entries).

Sub-pathway: GMP from XMP (L-Gln route)
Step 1 of 1: GMP synthase (glutamine-hydrolyzing) (EC 6.3.5.2). Genes: guaA (FOY51_13725, A0A5A7SET2)
  XMP + L-glutamine + ATP + H2O = GMP + L-glutamate + AMP + diphosphate + 2 H(+) [RHEA:11680]
